Organism: Rattus norvegicus (translated from human by orthology)

Regulation collected from pathway and interaction resources:
- Signalling regulators without a cited paper, each activates [this gene product]: A6K2L5 [Wang]

Target: Trnau1ap
Identifier: Q9QZI7
Protein name: tRNA selenocysteine 1-associated protein 1